Chemokine signaling (part 1 of 2)
Rattus norvegicus pathway, WikiPathways WP3929
This pathway was inferred from Mus musculus pathway "Chemokine signaling pathway", WP2292 revision 89521, with a 91.0% conversion rate.
Classified as: chemokine mediated signaling pathway

Chemokines are small  cytokines, or signaling proteins, secreted by cells. A major rol of chemokines is to act as chemoattractants in guiding migration of cells. Chemokine signals are transduced by G-protein coupled receptors, which dissociate to activate diverse downstream pathways resulting in cellular polarization and actin reorganization.

This pathway was adapted from KEGG.

Proteins on this pathway have targeted assays available via the CPTAC Assay Portal.

How the pathway is wired:
- mmu:100039053 mmu:100039863 mmu:100504977 mmu:14825 mmu:15945 mmu:16963 mmu:17329 mmu:18829 mmu:20290 mmu:20292 mmu:20293 mmu:20295 mmu:20296 mmu:20297 mmu:20299 mmu:20300 mmu:20301 mmu:20302 mmu:20303 mmu:20304 mmu:20305 mmu:20306 mmu:20307 mmu:20308 mmu:20309 mmu:20310 mmu:20311 mmu:20312 mmu:20315 mmu:24047 mmu:541307 mmu:55985 mmu:56066 mmu:56221 mmu:56744 mmu:56838 mmu:57266 mmu:57349 mmu:65956 mmu:66102 (Cxcl16, Ccl27, CCL22, Ccl17, Ppbp, Ccl4, Ccl7, Cxcl11, Ccl9, Cx3cl1, PF4, CXCL5, Ccl2, Ccl11, Cxcl9, Cxcl14, Ccl8, Ccl21, Xcl1, Cxcl12, CXCL3, Cxcl10, Ccl24, Ccl3, Ccl28, Cxcl15, Ccl19, CCL25, c-C motif chemokine 12-like, Cxcl13, Ccl26, Ccl5, CCL20) -> mmu:12145 mmu:12458 mmu:12765 mmu:12766 mmu:12767 mmu:12768 mmu:12769 mmu:12770 mmu:12771 mmu:12772 mmu:12773 mmu:12774 mmu:12775 mmu:12776 mmu:12777 mmu:13051 mmu:227288 mmu:23832 mmu:80901 (Cx3cr1, Ccr8, Ccr1l1, Ccr3, Xcr1, Ccr10, Ccr7, Cxcr6, Ccr4, Cxcr4, Cxcr3, Ccr2, Ccr6, Ccr9, Cxcr2, Cxcr5) (dashed line; PPrel;2;1; activation; -->)
- mmu:12145 mmu:12458 mmu:12765 mmu:12766 mmu:12767 mmu:12768 mmu:12769 mmu:12770 mmu:12771 mmu:12772 mmu:12773 mmu:12774 mmu:12775 mmu:12776 mmu:12777 mmu:13051 mmu:227288 mmu:23832 mmu:80901 (Cx3cr1, Ccr8, Ccr1l1, Ccr3, Xcr1, Ccr10, Ccr7, Cxcr6, Ccr4, Cxcr4, Cxcr3, Ccr2, Ccr6, Ccr9, Cxcr2, Cxcr5) -> mmu:16452 mmu:16453 (Jak2, Jak3) (dashed line; PPrel;1;3; activation; -->)
- mmu:12145 mmu:12458 mmu:12765 mmu:12766 mmu:12767 mmu:12768 mmu:12769 mmu:12770 mmu:12771 mmu:12772 mmu:12773 mmu:12774 mmu:12775 mmu:12776 mmu:12777 mmu:13051 mmu:227288 mmu:23832 mmu:80901 (Cx3cr1, Ccr8, Ccr1l1, Ccr3, Xcr1, Ccr10, Ccr7, Cxcr6, Ccr4, Cxcr4, Cxcr3, Ccr2, Ccr6, Ccr9, Cxcr2, Cxcr5) -> mmu:14677 mmu:14678 mmu:14679 (Gnai2, Gnai3, Gnai1) (dashed line; PPrel;1;17; activation; -->)
- mmu:16452 mmu:16453 (Jak2, Jak3) -> mmu:20846 mmu:20847 mmu:20848 mmu:20851 (Stat4, Stat2, Stat5b, Stat3) (dashed line; PPrel;3;43; activation; -->)
- mmu:20846 mmu:20847 mmu:20848 mmu:20851 (Stat4, Stat2, Stat5b, Stat3) drives transcription or translation of Cytokine production Cellular growth and differentiation Cell survival Migration Apoptosis
- mmu:14677 mmu:14678 mmu:14679 (Gnai2, Gnai3, Gnai1) -| mmu:104110 mmu:104111 mmu:11512 mmu:11513 mmu:11514 mmu:11515 mmu:210044 mmu:224129 mmu:432530 (Adcy2, Adcy5, Adcy7, Adcy3, Adcy4, Adcy8, Adcy9, Adcy1, Adcy6) (PPrel;17;30; inhibition; --|)
- mmu:14677 mmu:14678 mmu:14679 (Gnai2, Gnai3, Gnai1) -> mmu:12988 mmu:14191 mmu:15162 mmu:17096 mmu:666513 (Gm11787, Csk, Lyn, Fgr, Hck) (dashed line; PPrel;17;7; activation; -->)
- mmu:14677 mmu:14678 mmu:14679 (Gnai2, Gnai3, Gnai1) is linked to mmu:100042311 mmu:100043318 mmu:100043507 mmu:100503710 mmu:14688 mmu:14693 mmu:14695 mmu:14696 mmu:14697 mmu:14699 mmu:14700 mmu:14701 mmu:14702 mmu:14704 mmu:14706 mmu:14707 mmu:14708 mmu:14709 mmu:14710 mmu:436049 mmu:64337 mmu:66066 (GNGT2, Gng4, GNG10 (Gng10-ps1), Gm5741, Gnb5, GNG5, Gnb3, Gng11, GNG2, GNG7, GNB1, Gm4356, Gng12, guanine nucleotide-binding protein G(I)/G(S)/G(O) subunit gamma-12-like, Gng8, Gngt1, Gnb4, Gm3785, GNG13, Gnb2, Gng3) (PPrel;17;18; dissociation; -+-)
- mmu:104110 mmu:104111 mmu:11512 mmu:11513 mmu:11514 mmu:11515 mmu:210044 mmu:224129 mmu:432530 (Adcy2, Adcy5, Adcy7, Adcy3, Adcy4, Adcy8, Adcy9, Adcy1, Adcy6) -> mmu:18747 mmu:18749 mmu:19108 (PRKACG, Prkacb, Prkx) (PPrel;30;40; compound; 39)
- mmu:12988 mmu:14191 mmu:15162 mmu:17096 mmu:666513 (Gm11787, Csk, Lyn, Fgr, Hck) -> mmu:20416 mmu:20418 mmu:216148 mmu:271849 (Shc1, Shc3, SHC2, Shc4) (dashed line; PPrel;7;16; activation; -->)
- mmu:12988 mmu:14191 mmu:15162 mmu:17096 mmu:666513 (Gm11787, Csk, Lyn, Fgr, Hck) -> mmu:18706 mmu:18707 mmu:18708 mmu:18709 mmu:18710 mmu:30955 mmu:320207 mmu:74769 (Pik3r1, Pik3r2, Pik3r3, Pik3cb, Pik3cd, Pik3r5, Pik3ca, Pik3cg) (dashed line; PPrel;7;10; activation; -->)
- mmu:12988 mmu:14191 mmu:15162 mmu:17096 mmu:666513 (Gm11787, Csk, Lyn, Fgr, Hck) -> Itk (dashed line; PPrel;7;28; activation; -->)
- mmu:12988 mmu:14191 mmu:15162 mmu:17096 mmu:666513 (Gm11787, Csk, Lyn, Fgr, Hck) -> Ptk2b (dashed line; PPrel;7;41; activation; -->)
- mmu:12988 mmu:14191 mmu:15162 mmu:17096 mmu:666513 (Gm11787, Csk, Lyn, Fgr, Hck) -> Ptk2 (dashed line; PPrel;7;6; activation; -->)
- mmu:20416 mmu:20418 mmu:216148 mmu:271849 (Shc1, Shc3, SHC2, Shc4) is linked to Grb2 (PPrel;16;19; binding/association; ---)
- Grb2 is linked to mmu:20662 mmu:20663 (Sos1, Sos2) (PPrel;19;58; binding/association; ---)
- mmu:20662 mmu:20663 (Sos1, Sos2) -> mmu:15461 mmu:16653 mmu:18176 (KRAS, AABR07039356.1 (Hrasl1), Nras) (dashed line; PPrel;58;46; activation; -->)
- mmu:15461 mmu:16653 mmu:18176 (KRAS, AABR07039356.1 (Hrasl1), Nras) -> mmu:109880 mmu:110157 (Raf1, Braf) (dashed line; PPrel;46;48; activation; -->)
- mmu:109880 mmu:110157 (Raf1, Braf) -> Map2k1 (dashed line; PPrel;48;47; activation; -->)
- Map2k1 -> mmu:26413 mmu:26417 (Mapk1, MAPK3) (dashed line; PPrel;47;44; activation; -->)
- mmu:26413 mmu:26417 (Mapk1, MAPK3) drives transcription or translation of Cytokine production Cellular growth and differentiation Cell survival Migration Apoptosis
- mmu:18706 mmu:18707 mmu:18708 mmu:18709 mmu:18710 mmu:30955 mmu:320207 mmu:74769 (Pik3r1, Pik3r2, Pik3r3, Pik3cb, Pik3cd, Pik3r5, Pik3ca, Pik3cg) -> mmu:15461 mmu:16653 mmu:18176 (KRAS, AABR07039356.1 (Hrasl1), Nras) (dashed line; PPrel;10;46; activation; -->)
- mmu:18706 mmu:18707 mmu:18708 mmu:18709 mmu:18710 mmu:30955 mmu:320207 mmu:74769 (Pik3r1, Pik3r2, Pik3r3, Pik3cb, Pik3cd, Pik3r5, Pik3ca, Pik3cg) -> Prkcz (dashed line; PPrel;10;52; activation; -->)
- mmu:18706 mmu:18707 mmu:18708 mmu:18709 mmu:18710 mmu:30955 mmu:320207 mmu:74769 (Pik3r1, Pik3r2, Pik3r3, Pik3cb, Pik3cd, Pik3r5, Pik3ca, Pik3cg) -> mmu:11651 mmu:11652 mmu:23797 (Akt2, Akt3, Akt1) (PPrel;10;45; compound; 62)
- mmu:18706 mmu:18707 mmu:18708 mmu:18709 mmu:18710 mmu:30955 mmu:320207 mmu:74769 (Pik3r1, Pik3r2, Pik3r3, Pik3cb, Pik3cd, Pik3r5, Pik3ca, Pik3cg) -> Prex1 (PPrel;10;57; compound; 62)
- mmu:18706 mmu:18707 mmu:18708 mmu:18709 mmu:18710 mmu:30955 mmu:320207 mmu:74769 (Pik3r1, Pik3r2, Pik3r3, Pik3cb, Pik3cd, Pik3r5, Pik3ca, Pik3cg) -> Itk (dashed line; PPrel;10;28; activation; -->)
- mmu:18706 mmu:18707 mmu:18708 mmu:18709 mmu:18710 mmu:30955 mmu:320207 mmu:74769 (Pik3r1, Pik3r2, Pik3r3, Pik3cb, Pik3cd, Pik3r5, Pik3ca, Pik3cg) -> Ptk2 (dashed line; PPrel;10;6; activation; -->)
- Prkcz -> mmu:26413 mmu:26417 (Mapk1, MAPK3) (dashed line; PPrel;52;44; activation; -->)
- mmu:11651 mmu:11652 mmu:23797 (Akt2, Akt3, Akt1) -| Foxo3 (PPrel;45;59; inhibition; --|)
- mmu:11651 mmu:11652 mmu:23797 (Akt2, Akt3, Akt1) -> mmu:12675 mmu:16150 mmu:16151 (Chuk, Ikbkb, Ikbkg) (PPrel;45;54; phosphorylation; +p)
- mmu:11651 mmu:11652 mmu:23797 (Akt2, Akt3, Akt1) -| mmu:56637 mmu:606496 (Gsk3b, Gsk3a) (PPrel;45;60; inhibition; --|)
- Foxo3 drives transcription or translation of Cytokine production Cellular growth and differentiation Cell survival Migration Apoptosis
- mmu:12675 mmu:16150 mmu:16151 (Chuk, Ikbkb, Ikbkg) -> mmu:18035 mmu:18036 (NFKBIA, Nfkbib) (PPrel;54;55; phosphorylation; +p)
- mmu:18035 mmu:18036 (NFKBIA, Nfkbib) is linked to mmu:18033 mmu:19697 (Nfkb1, Rela) (PPrel;55;53; dissociation; -+-)
- mmu:18035 mmu:18036 (NFKBIA, Nfkbib) stimulates Ubiquitin mediated proteolysis (dashed line)
- mmu:18033 mmu:19697 (Nfkb1, Rela) drives transcription or translation of Cytokine production Cellular growth and differentiation Cell survival Migration Apoptosis
- Prex1 -> mmu:19353 mmu:19354 (Rac2, Rac1) (dashed line; PPrel;57;51; activation; -->)
- mmu:19353 mmu:19354 (Rac2, Rac1) stimulates Regulation of actin cytoskeleton (dashed line)
- mmu:19353 mmu:19354 (Rac2, Rac1) -> Pak1 (dashed line; PPrel;51;42; activation; -->)
- Pak1 stimulates Regulation of actin cytoskeleton
- Itk -> mmu:22324 mmu:22325 mmu:57257 (Vav2, Vav1, Vav3) (dashed line; PPrel;28;27; activation; -->)
- mmu:22324 mmu:22325 mmu:57257 (Vav2, Vav1, Vav3) -> mmu:19353 mmu:19354 (Rac2, Rac1) (dashed line; PPrel;27;51; activation; -->)
- mmu:22324 mmu:22325 mmu:57257 (Vav2, Vav1, Vav3) -> Cdc42 (dashed line; PPrel;27;29; activation; -->)
- mmu:22324 mmu:22325 mmu:57257 (Vav2, Vav1, Vav3) -> mmu:11848 mmu:433749 (Gm12844, Rhoa) (dashed line; PPrel;27;9; activation; -->)
- Cdc42 -> Pak1 (dashed line; PPrel;29;42; activation; -->)
- Cdc42 -> mmu:22376 mmu:73178 (Wasl, Was) (dashed line; PPrel;29;33; activation; -->)
- mmu:22376 mmu:73178 (Wasl, Was) stimulates Regulation of actin cytoskeleton (dashed line)
- mmu:11848 mmu:433749 (Gm12844, Rhoa) -> mmu:19877 mmu:19878 (Rock1, Rock2) (dashed line; PPrel;9;25; activation; -->)
- mmu:19877 mmu:19878 (Rock1, Rock2) stimulates Regulation of actin cytoskeleton (dashed line)
- Ptk2 -> Pxn (dashed line; PPrel;6;8; activation; -->)
- Ptk2 is linked to Bcar1 (PPrel;6;20; binding/association; ---)
- Bcar1 is linked to mmu:12928 mmu:12929 (Crkl, Crk) (PPrel;20;22; binding/association; ---)
- mmu:12928 mmu:12929 (Crkl, Crk) stimulates Regulation of actin cytoskeleton (dashed line)
- Ptk2b is linked to Pxn (PPrel;41;8; binding/association; ---)
- Ptk2b is linked to mmu:12928 mmu:12929 (Crkl, Crk) (PPrel;41;22; binding/association; ---)
- mmu:100042311 mmu:100043318 mmu:100043507 mmu:100503710 mmu:14688 mmu:14693 mmu:14695 mmu:14696 mmu:14697 mmu:14699 mmu:14700 mmu:14701 mmu:14702 mmu:14704 mmu:14706 mmu:14707 mmu:14708 mmu:14709 mmu:14710 mmu:436049 mmu:64337 mmu:66066 (GNGT2, Gng4, GNG10 (Gng10-ps1), Gm5741, Gnb5, GNG5, Gnb3, Gng11, GNG2, GNG7, GNB1, Gm4356, Gng12, guanine nucleotide-binding protein G(I)/G(S)/G(O) subunit gamma-12-like, Gng8, Gngt1, Gnb4, Gm3785, GNG13, Gnb2, Gng3) -> mmu:18706 mmu:18707 mmu:18708 mmu:18709 mmu:18710 mmu:30955 mmu:320207 mmu:74769 (Pik3r1, Pik3r2, Pik3r3, Pik3cb, Pik3cd, Pik3r5, Pik3ca, Pik3cg) (dashed line; PPrel;18;10; activation; -->)
- mmu:100042311 mmu:100043318 mmu:100043507 mmu:100503710 mmu:14688 mmu:14693 mmu:14695 mmu:14696 mmu:14697 mmu:14699 mmu:14700 mmu:14701 mmu:14702 mmu:14704 mmu:14706 mmu:14707 mmu:14708 mmu:14709 mmu:14710 mmu:436049 mmu:64337 mmu:66066 (GNGT2, Gng4, GNG10 (Gng10-ps1), Gm5741, Gnb5, GNG5, Gnb3, Gng11, GNG2, GNG7, GNB1, Gm4356, Gng12, guanine nucleotide-binding protein G(I)/G(S)/G(O) subunit gamma-12-like, Gng8, Gngt1, Gnb4, Gm3785, GNG13, Gnb2, Gng3) -> Prex1 (dashed line; PPrel;18;57; activation; -->)
- mmu:100042311 mmu:100043318 mmu:100043507 mmu:100503710 mmu:14688 mmu:14693 mmu:14695 mmu:14696 mmu:14697 mmu:14699 mmu:14700 mmu:14701 mmu:14702 mmu:14704 mmu:14706 mmu:14707 mmu:14708 mmu:14709 mmu:14710 mmu:436049 mmu:64337 mmu:66066 (GNGT2, Gng4, GNG10 (Gng10-ps1), Gm5741, Gnb5, GNG5, Gnb3, Gng11, GNG2, GNG7, GNB1, Gm4356, Gng12, guanine nucleotide-binding protein G(I)/G(S)/G(O) subunit gamma-12-like, Gng8, Gngt1, Gnb4, Gm3785, GNG13, Gnb2, Gng3) -> mmu:18795 mmu:18796 mmu:18797 mmu:18798 (Plcb4, Plcb3, Plcb2, Plcb1) (dashed line; PPrel;18;11; activation; -->)
- mmu:18795 mmu:18796 mmu:18797 mmu:18798 (Plcb4, Plcb3, Plcb2, Plcb1) -> D-myo-Inositol 1,4,5-trisphosphate (dashed line; PCrel;11;13; activation; -->)
- mmu:18795 mmu:18796 mmu:18797 mmu:18798 (Plcb4, Plcb3, Plcb2, Plcb1) -> mmu:18751 mmu:18753 (Prkcb, Prkcd) (PPrel;11;34; compound; 12)
- mmu:18795 mmu:18796 mmu:18797 mmu:18798 (Plcb4, Plcb3, Plcb2, Plcb1) -> Diacylglycerol (PPrel;11;34; compound; 12)
- D-myo-Inositol 1,4,5-trisphosphate -> Calcium (dashed line; PCrel;11;13; activation; -->)
- Calcium -> Rasgrp2 (dashed line; PCrel;14;31; activation; -->)
- Calcium -> mmu:18751 mmu:18753 (Prkcb, Prkcd) (dashed line; PCrel;14;34; activation; -->)
- Rasgrp2 -> mmu:109905 mmu:215449 (RAP1A, RAP1B) (dashed line; PPrel;31;32; activation; -->)
- mmu:109905 mmu:215449 (RAP1A, RAP1B) -> Cdc42 (dashed line; PPrel;32;29; activation; -->)
- mmu:18751 mmu:18753 (Prkcb, Prkcd) -> Degradation Chemotaxis NO induction (dashed line; PPrel;34;38; activation; -->)
- mmu:18751 mmu:18753 (Prkcb, Prkcd) -> Ncf1 (dashed line; PPrel;34;38; activation; -->)
- Ncf1 -> ROS production (dashed line; PPrel;34;38; activation; -->)
- Diacylglycerol -> Rasgrp2 (dashed line; PCrel;12;31; activation; -->)
- Diacylglycerol -> mmu:18751 mmu:18753 (Prkcb, Prkcd) (PPrel;11;34; compound; 12)
- mmu:110355 mmu:14772 mmu:14773 mmu:24013 mmu:26385 (Grk2, Grk6, Grk4, Grk1, Grk5) -> mmu:12145 mmu:12458 mmu:12765 mmu:12766 mmu:12767 mmu:12768 mmu:12769 mmu:12770 mmu:12771 mmu:12772 mmu:12773 mmu:12774 mmu:12775 mmu:12776 mmu:12777 mmu:13051 mmu:227288 mmu:23832 mmu:80901 (Cx3cr1, Ccr8, Ccr1l1, Ccr3, Xcr1, Ccr10, Ccr7, Cxcr6, Ccr4, Cxcr4, Cxcr3, Ccr2, Ccr6, Ccr9, Cxcr2, Cxcr5) (PPrel;23;1; phosphorylation; +p)
- mmu:109689 mmu:216869 (Arrb2, ARRB1) is linked to mmu:12145 mmu:12458 mmu:12765 mmu:12766 mmu:12767 mmu:12768 mmu:12769 mmu:12770 mmu:12771 mmu:12772 mmu:12773 mmu:12774 mmu:12775 mmu:12776 mmu:12777 mmu:13051 mmu:227288 mmu:23832 mmu:80901 (Cx3cr1, Ccr8, Ccr1l1, Ccr3, Xcr1, Ccr10, Ccr7, Cxcr6, Ccr4, Cxcr4, Cxcr3, Ccr2, Ccr6, Ccr9, Cxcr2, Cxcr5) (PPrel;24;1; binding/association; ---)
- mmu:109689 mmu:216869 (Arrb2, ARRB1) -> Receptor internalization (dashed line; PPrel;34;38; activation; -->)
- mmu:21844 mmu:24001 (Tiam1, Tiam2) -> mmu:19353 mmu:19354 (Rac2, Rac1) (dashed line; PPrel;37;51; activation; -->)

Also drawn, without a connecting line: Jak-STAT signaling pathway; MAPK signaling pathway; 3',5'-Cyclic AMP; Phosphatidylinositol-3,4,5-trisphosphate; AABR07029272.1 (Dock2); Elmo1; Leukocyte transendothelial migration; Pard3; Prkcz

Members (166): Cx3cr1, Arrb2, Cxcl16, Gngt2, Ccl27, Crkl, Gng4, Ccl22, Pik3r1, Vav2, Foxo3, Adcy2, Ccl17, Gsk3b, Ppbp, Crk, Gng10-ps1, Prkcb, Gnai2, Rac2, Rac1, Jak2, Cdc42, Raf1, Prex1, Ccl4, Gnb5, Pik3r2, Gng5, Ccr8, Ccl7, Nfkb1, Chuk, Cxcl11, Ptk2, Csk, Tiam1, Gnb3, Pik3r3, Plcb4, Dock2, Braf, Ccr1l1, Ccl9, Cx3cl1, Lyn, Prkacb, Adcy5, Ccr3, Xcr1, Pxn, Shc1, Ccr10, Gng11, Pf4, Jak3, Pak1, Wasl, Bcar1, Gng2, Rasgrp2, Stat4, Shc3, Pik3cb, Ccl2, Pik3cd, Ccr7, Gsk3a, Grk2, Vav1, Stat2, Ccl11, Grk6, Plcb3, Cxcl9, Shc2, Pik3r5, Cxcr6, Cxcl14, Gnai3, Stat5b, Ccr4, Shc4, Gng7, Cxcr4, Gnb1, Mapk1, Prkcz, Itk, Grb2, Pik3ca, Rock1, Prkx, Rock2, Ccl21, Rela, Sos1, Cxcr3, Gng12, Gng8, Adcy7, RAP1A, Kras, Xcl1, Sos2, Plcb2, Akt2, Ccr2, Cxcl12, Cxcl3, Ncf1, Gngt1, Cxcl10, Ccl24, Grk4, Ccr6, Ccl3, Akt3, Ccr9, Plcb1, Ikbkb, Hrasl1, Ccl28, Pard3, Tiam2, Akt1, Cxcr2, Cxcl15, Vav3, Nras, Fgr, Ptk2b, Gnb4, Was, Ccl19, Ccl25, MAPK3, Adcy3, Grk1, Adcy4, Adcy8, Gng13, Rhoa, Elmo1, Hck, Cxcl13, Gnai1, Nfkbia, Stat3, Cxcr5, Ccl26, Adcy9, Map2k1, Prkcd, Gnb2, Ccl5, Nfkbib, Grk5, RAP1B, ARRB1, Ikbkg, Adcy1, Ccl20, Gng3, Adcy6, Pik3cg

Compounds: Calcium, Phosphatidylinositol-3,4,5-trisphosphate, D-myo-Inositol 1,4,5-trisphosphate, 3',5'-Cyclic AMP, Diacylglycerol

Linked pathways: Cytokine-cytokine receptor interaction
Diagram labels: Migration Chemotaxis Cellular shape changes Metestasis Degranulation ROS production
Notes on components:
- Cx3cr1: Original kegg element: gene;1;mmu:12145 mmu:12458 mmu:12765 mmu:12766 mmu:12767 mmu:12768 mmu:12769 mmu:12770 mmu:12771 mmu:12772 mmu:12773 mmu:12774 mmu:12775 mmu:12776 mmu:12777 mmu:13051 mmu:227288 mmu:23832 mmu:80901
- Arrb2: Original kegg element: gene;24;mmu:109689 mmu:216869
- Cxcl16: Original kegg element: gene;2;mmu:100039053 mmu:100039863 mmu:100504977 mmu:14825 mmu:15945 mmu:16963 mmu:17329 mmu:18829 mmu:20290 mmu:20292 mmu:20293 mmu:20295 mmu:20296 mmu:20297 mmu:20299 mmu:20300 mmu:20301 mmu:20302 mmu:20303 mmu:20304 mmu:20305 mmu:20306 mmu:20307 mmu:20308 mmu:20309 mmu:20310 mmu:20311 mmu:20312 mmu:20315 mmu:24047 mmu:541307 mmu:55985 mmu:56066 mmu:56221 mmu:56744 mmu:56838 mmu:57266 mmu:57349 mmu:65956 mmu:66102
- GNGT2: Original kegg element: gene;18;mmu:100042311 mmu:100043318 mmu:100043507 mmu:100503710 mmu:14688 mmu:14693 mmu:14695 mmu:14696 mmu:14697 mmu:14699 mmu:14700 mmu:14701 mmu:14702 mmu:14704 mmu:14706 mmu:14707 mmu:14708 mmu:14709 mmu:14710 mmu:436049 mmu:64337 mmu:66066
- Ccl27: Original kegg element: gene;2;mmu:100039053 mmu:100039863 mmu:100504977 mmu:14825 mmu:15945 mmu:16963 mmu:17329 mmu:18829 mmu:20290 mmu:20292 mmu:20293 mmu:20295 mmu:20296 mmu:20297 mmu:20299 mmu:20300 mmu:20301 mmu:20302 mmu:20303 mmu:20304 mmu:20305 mmu:20306 mmu:20307 mmu:20308 mmu:20309 mmu:20310 mmu:20311 mmu:20312 mmu:20315 mmu:24047 mmu:541307 mmu:55985 mmu:56066 mmu:56221 mmu:56744 mmu:56838 mmu:57266 mmu:57349 mmu:65956 mmu:66102
- Crkl: Original kegg element: gene;22;mmu:12928 mmu:12929
- Gng4: Original kegg element: gene;18;mmu:100042311 mmu:100043318 mmu:100043507 mmu:100503710 mmu:14688 mmu:14693 mmu:14695 mmu:14696 mmu:14697 mmu:14699 mmu:14700 mmu:14701 mmu:14702 mmu:14704 mmu:14706 mmu:14707 mmu:14708 mmu:14709 mmu:14710 mmu:436049 mmu:64337 mmu:66066
- CCL22: Original kegg element: gene;2;mmu:100039053 mmu:100039863 mmu:100504977 mmu:14825 mmu:15945 mmu:16963 mmu:17329 mmu:18829 mmu:20290 mmu:20292 mmu:20293 mmu:20295 mmu:20296 mmu:20297 mmu:20299 mmu:20300 mmu:20301 mmu:20302 mmu:20303 mmu:20304 mmu:20305 mmu:20306 mmu:20307 mmu:20308 mmu:20309 mmu:20310 mmu:20311 mmu:20312 mmu:20315 mmu:24047 mmu:541307 mmu:55985 mmu:56066 mmu:56221 mmu:56744 mmu:56838 mmu:57266 mmu:57349 mmu:65956 mmu:66102
- Pik3r1: Original kegg element: gene;10;mmu:18706 mmu:18707 mmu:18708 mmu:18709 mmu:18710 mmu:30955 mmu:320207 mmu:74769
- Vav2: Original kegg element: gene;27;mmu:22324 mmu:22325 mmu:57257
- Foxo3: Original kegg element: gene;59;mmu:56484
- PRKACG: Original kegg element: gene;40;mmu:18747 mmu:18749 mmu:19108
- Adcy2: Original kegg element: gene;30;mmu:104110 mmu:104111 mmu:11512 mmu:11513 mmu:11514 mmu:11515 mmu:210044 mmu:224129 mmu:432530
- Ccl17: Original kegg element: gene;2;mmu:100039053 mmu:100039863 mmu:100504977 mmu:14825 mmu:15945 mmu:16963 mmu:17329 mmu:18829 mmu:20290 mmu:20292 mmu:20293 mmu:20295 mmu:20296 mmu:20297 mmu:20299 mmu:20300 mmu:20301 mmu:20302 mmu:20303 mmu:20304 mmu:20305 mmu:20306 mmu:20307 mmu:20308 mmu:20309 mmu:20310 mmu:20311 mmu:20312 mmu:20315 mmu:24047 mmu:541307 mmu:55985 mmu:56066 mmu:56221 mmu:56744 mmu:56838 mmu:57266 mmu:57349 mmu:65956 mmu:66102
- Gsk3b: Original kegg element: gene;60;mmu:56637 mmu:606496
- Gm11787: Original kegg element: gene;7;mmu:12988 mmu:14191 mmu:15162 mmu:17096 mmu:666513
- Ppbp: Original kegg element: gene;2;mmu:100039053 mmu:100039863 mmu:100504977 mmu:14825 mmu:15945 mmu:16963 mmu:17329 mmu:18829 mmu:20290 mmu:20292 mmu:20293 mmu:20295 mmu:20296 mmu:20297 mmu:20299 mmu:20300 mmu:20301 mmu:20302 mmu:20303 mmu:20304 mmu:20305 mmu:20306 mmu:20307 mmu:20308 mmu:20309 mmu:20310 mmu:20311 mmu:20312 mmu:20315 mmu:24047 mmu:541307 mmu:55985 mmu:56066 mmu:56221 mmu:56744 mmu:56838 mmu:57266 mmu:57349 mmu:65956 mmu:66102
- Crk: Original kegg element: gene;22;mmu:12928 mmu:12929
- GNG10 (Gng10-ps1): Original kegg element: gene;18;mmu:100042311 mmu:100043318 mmu:100043507 mmu:100503710 mmu:14688 mmu:14693 mmu:14695 mmu:14696 mmu:14697 mmu:14699 mmu:14700 mmu:14701 mmu:14702 mmu:14704 mmu:14706 mmu:14707 mmu:14708 mmu:14709 mmu:14710 mmu:436049 mmu:64337 mmu:66066
- Prkcb: Original kegg element: gene;34;mmu:18751 mmu:18753
- Gnai2: Original kegg element: gene;17;mmu:14677 mmu:14678 mmu:14679
- Rac2: Original kegg element: gene;51;mmu:19353 mmu:19354
- Rac1: Original kegg element: gene;51;mmu:19353 mmu:19354
- Jak2: Original kegg element: gene;3;mmu:16452 mmu:16453
- Cdc42: Original kegg element: gene;29;mmu:12540
- Raf1: Original kegg element: gene;48;mmu:109880 mmu:110157
- Gm5741: Original kegg element: gene;18;mmu:100042311 mmu:100043318 mmu:100043507 mmu:100503710 mmu:14688 mmu:14693 mmu:14695 mmu:14696 mmu:14697 mmu:14699 mmu:14700 mmu:14701 mmu:14702 mmu:14704 mmu:14706 mmu:14707 mmu:14708 mmu:14709 mmu:14710 mmu:436049 mmu:64337 mmu:66066
- Prex1: Original kegg element: gene;57;mmu:277360
- Ccl4: Original kegg element: gene;2;mmu:100039053 mmu:100039863 mmu:100504977 mmu:14825 mmu:15945 mmu:16963 mmu:17329 mmu:18829 mmu:20290 mmu:20292 mmu:20293 mmu:20295 mmu:20296 mmu:20297 mmu:20299 mmu:20300 mmu:20301 mmu:20302 mmu:20303 mmu:20304 mmu:20305 mmu:20306 mmu:20307 mmu:20308 mmu:20309 mmu:20310 mmu:20311 mmu:20312 mmu:20315 mmu:24047 mmu:541307 mmu:55985 mmu:56066 mmu:56221 mmu:56744 mmu:56838 mmu:57266 mmu:57349 mmu:65956 mmu:66102
- Gnb5: Original kegg element: gene;18;mmu:100042311 mmu:100043318 mmu:100043507 mmu:100503710 mmu:14688 mmu:14693 mmu:14695 mmu:14696 mmu:14697 mmu:14699 mmu:14700 mmu:14701 mmu:14702 mmu:14704 mmu:14706 mmu:14707 mmu:14708 mmu:14709 mmu:14710 mmu:436049 mmu:64337 mmu:66066
- Pik3r2: Original kegg element: gene;10;mmu:18706 mmu:18707 mmu:18708 mmu:18709 mmu:18710 mmu:30955 mmu:320207 mmu:74769
- GNG5: Original kegg element: gene;18;mmu:100042311 mmu:100043318 mmu:100043507 mmu:100503710 mmu:14688 mmu:14693 mmu:14695 mmu:14696 mmu:14697 mmu:14699 mmu:14700 mmu:14701 mmu:14702 mmu:14704 mmu:14706 mmu:14707 mmu:14708 mmu:14709 mmu:14710 mmu:436049 mmu:64337 mmu:66066
- Ccr8: Original kegg element: gene;1;mmu:12145 mmu:12458 mmu:12765 mmu:12766 mmu:12767 mmu:12768 mmu:12769 mmu:12770 mmu:12771 mmu:12772 mmu:12773 mmu:12774 mmu:12775 mmu:12776 mmu:12777 mmu:13051 mmu:227288 mmu:23832 mmu:80901
- Ccl7: Original kegg element: gene;2;mmu:100039053 mmu:100039863 mmu:100504977 mmu:14825 mmu:15945 mmu:16963 mmu:17329 mmu:18829 mmu:20290 mmu:20292 mmu:20293 mmu:20295 mmu:20296 mmu:20297 mmu:20299 mmu:20300 mmu:20301 mmu:20302 mmu:20303 mmu:20304 mmu:20305 mmu:20306 mmu:20307 mmu:20308 mmu:20309 mmu:20310 mmu:20311 mmu:20312 mmu:20315 mmu:24047 mmu:541307 mmu:55985 mmu:56066 mmu:56221 mmu:56744 mmu:56838 mmu:57266 mmu:57349 mmu:65956 mmu:66102
- Nfkb1: Original kegg element: gene;53;mmu:18033 mmu:19697
- Chuk: Original kegg element: gene;54;mmu:12675 mmu:16150 mmu:16151
- MAPK signaling pathway: Original kegg element: map;56;path:mmu04010
- Cxcl11: Original kegg element: gene;2;mmu:100039053 mmu:100039863 mmu:100504977 mmu:14825 mmu:15945 mmu:16963 mmu:17329 mmu:18829 mmu:20290 mmu:20292 mmu:20293 mmu:20295 mmu:20296 mmu:20297 mmu:20299 mmu:20300 mmu:20301 mmu:20302 mmu:20303 mmu:20304 mmu:20305 mmu:20306 mmu:20307 mmu:20308 mmu:20309 mmu:20310 mmu:20311 mmu:20312 mmu:20315 mmu:24047 mmu:541307 mmu:55985 mmu:56066 mmu:56221 mmu:56744 mmu:56838 mmu:57266 mmu:57349 mmu:65956 mmu:66102
- Ptk2: Original kegg element: gene;6;mmu:14083
- Csk: Original kegg element: gene;7;mmu:12988 mmu:14191 mmu:15162 mmu:17096 mmu:666513
- Tiam1: Original kegg element: gene;37;mmu:21844 mmu:24001
- Gnb3: Original kegg element: gene;18;mmu:100042311 mmu:100043318 mmu:100043507 mmu:100503710 mmu:14688 mmu:14693 mmu:14695 mmu:14696 mmu:14697 mmu:14699 mmu:14700 mmu:14701 mmu:14702 mmu:14704 mmu:14706 mmu:14707 mmu:14708 mmu:14709 mmu:14710 mmu:436049 mmu:64337 mmu:66066
- Pik3r3: Original kegg element: gene;10;mmu:18706 mmu:18707 mmu:18708 mmu:18709 mmu:18710 mmu:30955 mmu:320207 mmu:74769
- Plcb4: Original kegg element: gene;11;mmu:18795 mmu:18796 mmu:18797 mmu:18798
- AABR07029272.1 (Dock2): Original kegg element: gene;50;mmu:94176
- Braf: Original kegg element: gene;48;mmu:109880 mmu:110157
- Ccr1l1: Original kegg element: gene;1;mmu:12145 mmu:12458 mmu:12765 mmu:12766 mmu:12767 mmu:12768 mmu:12769 mmu:12770 mmu:12771 mmu:12772 mmu:12773 mmu:12774 mmu:12775 mmu:12776 mmu:12777 mmu:13051 mmu:227288 mmu:23832 mmu:80901
- Ccl9: Original kegg element: gene;2;mmu:100039053 mmu:100039863 mmu:100504977 mmu:14825 mmu:15945 mmu:16963 mmu:17329 mmu:18829 mmu:20290 mmu:20292 mmu:20293 mmu:20295 mmu:20296 mmu:20297 mmu:20299 mmu:20300 mmu:20301 mmu:20302 mmu:20303 mmu:20304 mmu:20305 mmu:20306 mmu:20307 mmu:20308 mmu:20309 mmu:20310 mmu:20311 mmu:20312 mmu:20315 mmu:24047 mmu:541307 mmu:55985 mmu:56066 mmu:56221 mmu:56744 mmu:56838 mmu:57266 mmu:57349 mmu:65956 mmu:66102
- Cx3cl1: Original kegg element: gene;2;mmu:100039053 mmu:100039863 mmu:100504977 mmu:14825 mmu:15945 mmu:16963 mmu:17329 mmu:18829 mmu:20290 mmu:20292 mmu:20293 mmu:20295 mmu:20296 mmu:20297 mmu:20299 mmu:20300 mmu:20301 mmu:20302 mmu:20303 mmu:20304 mmu:20305 mmu:20306 mmu:20307 mmu:20308 mmu:20309 mmu:20310 mmu:20311 mmu:20312 mmu:20315 mmu:24047 mmu:541307 mmu:55985 mmu:56066 mmu:56221 mmu:56744 mmu:56838 mmu:57266 mmu:57349 mmu:65956 mmu:66102